L-arginine biosynthesis in Ophiocordyceps australis

Class: Amino-acid biosynthesis. Proteins placed by automatic annotation (unreviewed entries).

Sub-pathway: L-arginine from L-ornithine and carbamoyl phosphate
Step 3 of 3: argininosuccinate lyase (EC 4.3.2.1). Genes: CDD81_2309 (A0A2C5XB35), CDD82_3135 (A0A2C5XRE8)
  2-(N(omega)-L-arginino)succinate = fumarate + L-arginine [RHEA:24020]

Sub-pathway: N(2)-acetyl-L-ornithine from L-glutamate
Step 1 of 4: amino-acid N-acetyltransferase (EC 2.3.1.1). Genes: CDD81_4362 (A0A2C5XTQ2), CDD82_628 (A0A2C5YM17)
  L-glutamate + acetyl-CoA = N-acetyl-L-glutamate + CoA + H(+) [RHEA:24292]
Step 1 of 4: amino-acid N-acetyltransferase (EC 2.3.1.1); glutamate N-acetyltransferase (EC 2.3.1.35). Genes: CDD81_1611 (A0A2C5XZC3), CDD82_2663 (A0A2C5ZWM7)
  L-glutamate + acetyl-CoA = N-acetyl-L-glutamate + CoA + H(+) [RHEA:24292]
  N(2)-acetyl-L-ornithine + L-glutamate = N-acetyl-L-glutamate + L-ornithine [RHEA:15349]
Step 2 of 4: acetylglutamate kinase (EC 2.7.2.8). Genes: CDD82_1107 (A0A2C5XCY4), CDD81_6471 (A0A2C5YI25)
  N-acetyl-L-glutamate + ATP = N-acetyl-L-glutamyl 5-phosphate + ADP [RHEA:14629]

Not placed at a step:
Other members. Genes: CDD82_2252 (A0A2C5XVC7), CDD81_2849 (A0A2C5XY01), CDD82_5974 (A0A2C5Y2X1), CDD81_1519 (A0A2C5YET5)
